Ubiquinone biosynthesis in Marinobacter gudaonensis

Class: Cofactor biosynthesis. Proteins placed by automatic annotation (unreviewed entries).

Member: chorismate lyase (EC 4.1.3.40). Genes: ubiC (SAMN04488073_1775, A0A1I6GYC2)
  chorismate = 4-hydroxybenzoate + pyruvate [RHEA:16505]
Member: 4-hydroxybenzoate polyprenyltransferase (EC 2.5.1.39). Genes: ubiA (SAMN04488073_1776, A0A1I6GY54)
  all-trans-octaprenyl diphosphate + 4-hydroxybenzoate = 4-hydroxy-3-(all-trans-octaprenyl)benzoate + diphosphate [RHEA:27782]
Member: 2-methoxy-6-polyprenyl-1,4-benzoquinol methylase (EC 2.1.1.201); demethylmenaquinone methyltransferase (EC 2.1.1.163). Genes: ubiE (SAMN04488073_1616, A0A1I6GV96)
  a 2-methoxy-6-(all-trans-polyprenyl)benzene-1,4-diol + S-adenosyl-L-methionine = a 5-methoxy-2-methyl-3-(all-trans-polyprenyl)benzene-1,4-diol + S-adenosyl-L-homocysteine + H(+) [RHEA:28286]
  a 2-demethylmenaquinol + S-adenosyl-L-methionine = a menaquinol + S-adenosyl-L-homocysteine + H(+) [RHEA:42640]
Member: 4-hydroxy-3-polyprenylbenzoate decarboxylase (EC 4.1.1.98). Genes: ubiD (SAMN04488073_2487, A0A1I6H893)
  a 4-hydroxy-3-(all-trans-polyprenyl)benzoate + H(+) = a 2-(all-trans-polyprenyl)phenol + CO2 [RHEA:41680]
Member: 3-demethylubiquinol 3-O-methyltransferase (EC 2.1.1.64); 2-polyprenyl-6-hydroxyphenol methylase (EC 2.1.1.222). Genes: ubiG (SAMN04488073_3181, A0A1I6HWF6)
  a 3-demethylubiquinol + S-adenosyl-L-methionine = a ubiquinol + S-adenosyl-L-homocysteine + H(+) [RHEA:44380]
  a 3-(all-trans-polyprenyl)benzene-1,2-diol + S-adenosyl-L-methionine = a 2-methoxy-6-(all-trans-polyprenyl)phenol + S-adenosyl-L-homocysteine + H(+) [RHEA:31411]
Other members. Genes: ubiT (SAMN04488073_1407, A0A1I6GRN7), ubiV (SAMN04488073_1413, A0A1I6GRS7), ubiU (SAMN04488073_1414, A0A1I6GS79), SAMN04488073_1626 (A0A1I6GVJ1), ubiJ (SAMN04488073_1617, A0A1I6GVJ8), ubiB (SAMN04488073_1618, A0A1I6GVW0), SAMN04488073_1627 (A0A1I6GW24), SAMN04488073_1811 (A0A1I6GYX4), ubiK (SAMN04488073_2528, A0A1I6H8M0)
